Organism: Zea mays
Source: MapMan bin assignment (PLAZA 5.0)

Genes assigned to this bin (4):
- LOC100284895 (D-erythro-sphingosine kinase/ diacylglycerol kinase)
- LOC100383275 (Sphingosine kinase 1)
- Zm00001eb135180
- Zm00001eb367080

MapMan bin: Lipid metabolism > lipid degradation > sphingolipid degradation > sphingosine kinase
Identifier: 5.7.5.3
Parent bin: Lipid metabolism > lipid degradation > sphingolipid degradation
